Organism: Mus musculus (translated from human by orthology)

Regulation collected from pathway and interaction resources:
- Hif1a (Hypoxia-inducible factor 1-alpha) regulates transcription of [this gene product] [HTRIdb; PMID 19828020]
- Binding partners, no direction known: Agr2 [HPRD, SPIKE; PMID 16169070, 16713569]; Ascc2 [HPRD, SPIKE; PMID 16169070]; Cacnb4 [HPRD, SPIKE; PMID 16169070]; Cct7 [HPRD, SPIKE; PMID 16169070]; Cdk19 [HINT, SPIKE; PMID 32707033, 33961781, 35271311, 17145710]; Cpe [HPRD, SPIKE; PMID 16169070]; Dnm1 [HPRD, SPIKE; PMID 16169070]; Eef1g [HPRD, SPIKE; PMID 16169070]; Egr2 [HPRD, SPIKE; PMID 16169070]; Epn1 [HPRD, SPIKE; PMID 16169070]; Erh [HPRD, SPIKE; PMID 16169070]; Gadd45g [HPRD, Lit-BM-17, SPIKE; PMID 15383276, 16713569]; Gstm4 [HPRD, SPIKE; PMID 16169070]; Hgh1 [HPRD, SPIKE; PMID 16169070, 17145710]; Hmox2 [HPRD, SPIKE; PMID 16169070]; Hnrnpul1 [HPRD, SPIKE; PMID 16169070]; Hspb3 [HPRD, SPIKE; PMID 16169070]; Htt [HPRD, IntAct, Lit-BM-17, SPIKE; PMID 15383276, 32814053, 16713569]; Lama4 [HPRD, SPIKE; PMID 16169070]; Lypla2 [HPRD, SPIKE; PMID 16169070]; Mafg [HPRD, SPIKE; PMID 16169070]; Med10 [HINT, SPIKE; PMID 14576168, 15175163, 24882805, 33961781, 35271311, 17145710]; Med14 [HINT, SPIKE; PMID 33707221, 33902107, 33958484, 35271311, 36201575, 17145710]; Med18 [HINT, HPRD; PMID 14576168, 14638676, 33961781, 35271311]; Med26 [HINT, SPIKE; PMID 15175163, 21729782, 33958484, 35271311, 36201575, 17145710]; Med29 [HINT, SPIKE; PMID 14576168, 15175163, 33961781, 35271311, 17145710]; Med7 [HINT, IntAct, Lit-BM-17; PMID 33707221, 33902107, 33958484, 33961781, 35271311, 20211142, 26186194]; Med8 [HINT, HPRD; PMID 33707221, 33902107, 33958484, 35271311, 36201575, 12149480]; Med9 [HINT, HPRD, SPIKE; PMID 14638676, 15175163, 35271311, 17145710]; Mob4 [HPRD, SPIKE; PMID 16169070]
- Binding partners, no direction known: Nfatc2 [HPRD, SPIKE; PMID 16169070]; Orai2 [HPRD, SPIKE; PMID 16169070]; Pafah1b3 [HPRD, SPIKE; PMID 16169070]; Pfdn1 [HPRD, SPIKE; PMID 16169070]; Pmf1 [HPRD, SPIKE; PMID 16169070]; Pqbp1 [HPRD, SPIKE; PMID 16169070, 16713569]; Prmt1 [HPRD, SPIKE; PMID 16169070, 17145710]; Psmd11 [HPRD, SPIKE; PMID 16169070]; Rfc5 [HPRD, SPIKE; PMID 16169070]; Rpa2 [HPRD, SPIKE; PMID 16169070]; Sat1 [HPRD, SPIKE; PMID 16169070]; Selenbp1 [HPRD, Lit-BM-17, SPIKE; PMID 16169070, 21900206]; Selenbp2 [HPRD, Lit-BM-17, SPIKE; PMID 16169070, 21900206]; Serpinb9 [HPRD, SPIKE; PMID 16169070]; Serpinb9b [HPRD, SPIKE; PMID 16169070]; Serpinb9d [HPRD, SPIKE; PMID 16169070]; Tgif1 [HPRD, SPIKE; PMID 16169070]; Tinagl1 [HPRD, SPIKE; PMID 16169070, 17145710]; Tle5 [HPRD, SPIKE; PMID 16169070, 16713569]; Ube2b [HPRD, SPIKE; PMID 16169070]; Wdcp [HPRD, SPIKE; PMID 16169070, 17145710]; Zbtb45 [HPRD, SPIKE; PMID 16169070]

Target: Med31
Identifier: Q9CXU1
Protein name: Mediator of RNA polymerase II transcription subunit 31